Organism: Opisthorchis felineus. Proteins placed by automatic annotation (unreviewed entries).

Sub-pathway: L-glutamate 5-semialdehyde from L-glutamate
Step 2 of 2: glutamate-5-semialdehyde dehydrogenase (EC 1.2.1.41); glutamate 5-kinase (EC 2.7.2.11). Genes: CRM22_000130 (A0A4S2MGE9)
  L-glutamate 5-semialdehyde + phosphate + NADP(+) = L-glutamyl 5-phosphate + NADPH + H(+) [RHEA:19541]
  L-glutamate + ATP = L-glutamyl 5-phosphate + ADP [RHEA:14877]

Sub-pathway: L-glutamate 5-semialdehyde from L-ornithine
Step 1 of 1: ornithine aminotransferase (EC 2.6.1.13). Genes: CRM22_009970 (A0A4S2L382)
  a 2-oxocarboxylate + L-ornithine = L-glutamate 5-semialdehyde + an L-alpha-amino acid [RHEA:13877]

Sub-pathway: L-proline from L-glutamate 5-semialdehyde
Step 1 of 1: pyrroline-5-carboxylate reductase (EC 1.5.1.2). Genes: CRM22_000589 (A0A4S2MED6)
  L-proline + NADP(+) = (S)-1-pyrroline-5-carboxylate + NADPH + 2 H(+) [RHEA:14109]

Pathway: L-proline biosynthesis (amino-acid biosynthesis) in Opisthorchis felineus.
